Menaquinone biosynthesis in Macrococcus bovicus

Class: Quinol/quinone metabolism. Proteins placed by automatic annotation (unreviewed entries).

Sub-pathway: menaquinol from 1,4-dihydroxy-2-naphthoate
Step 1 of 2: 1,4-dihydroxy-2-naphthoate polyprenyltransferase (EC 2.5.1.74). Genes: menA (ERX55_05495, A0A4R6C054)
  an all-trans-polyprenyl diphosphate + 1,4-dihydroxy-2-naphthoate + H(+) = a 2-demethylmenaquinol + CO2 + diphosphate [RHEA:26478]
Step 2 of 2: demethylmenaquinone methyltransferase (EC 2.1.1.163). Genes: menG (ERX55_00760, A0A4R6C3D1)
  a 2-demethylmenaquinol + S-adenosyl-L-methionine = a menaquinol + S-adenosyl-L-homocysteine + H(+) [RHEA:42640]

Not placed at a step:
Member: o-succinylbenzoate--CoA ligase (EC 6.2.1.26). Genes: menE (ERX55_05520, A0A4R6C077)
  2-succinylbenzoate + ATP + CoA = 2-succinylbenzoyl-CoA + AMP + diphosphate [RHEA:17009]
Member: 2-succinyl-5-enolpyruvyl-6-hydroxy-3-cyclohexene-1-carboxylic-acid synthase (EC 2.2.1.9). Genes: menD (ERX55_05505, A0A4R6C0B2)
  isochorismate + 2-oxoglutarate + H(+) = 5-enolpyruvoyl-6-hydroxy-2-succinyl-cyclohex-3-ene-1-carboxylate + CO2 [RHEA:25593]
Member: 2-succinyl-6-hydroxy-2,4-cyclohexadiene-1-carboxylate synthase (EC 4.2.99.20). Genes: menH (ERX55_05510, A0A4R6C0B5)
  5-enolpyruvoyl-6-hydroxy-2-succinyl-cyclohex-3-ene-1-carboxylate = (1R,6R)-6-hydroxy-2-succinyl-cyclohexa-2,4-diene-1-carboxylate + pyruvate [RHEA:25597]
Member: 1,4-dihydroxy-2-naphthoyl-CoA synthase (EC 4.1.3.36). Genes: menB (ERX55_05515, A0A4V3BFI7)
  2-succinylbenzoyl-CoA + H(+) = 1,4-dihydroxy-2-naphthoyl-CoA + H2O [RHEA:26562]
